Underwater shoot and internode elongation

Organism: Humulus lupulus
Source: Plant Reactome R-HLH-9030908; GO: response to water (GO:0009415)

Inferred computationally, by protein orthology, from the curated rice pathway; names of forms and residue numbers follow that pathway's proteins.

Parent pathway: Response to submergence

Steps:

Step 1. Binding of IPA1 and TBA1
Reaction: Homologues of IPA1 (SPL14) => TB1:IPA1 (SPL14)
Takes place in: nucleoplasm
Where:
  Homologues of IPA1 (SPL14) = any of HUMLU_hap_004267F.g4.t1, HUMLU_hap_001992F_003.g1.t1, HUMLU_hap_004267F.g3.t2, HUMLU_hap_002404F.g6.t1
  TB1:IPA1 (SPL14) = complex of Homologues of IPA1 (SPL14)

Participating genes (4): HUMLU_hap_001992F_003.g1.t1, HUMLU_hap_002404F.g6.t1, HUMLU_hap_004267F.g3.t2, HUMLU_hap_004267F.g4.t1